16S rRNA modification in Ralstonia pseudosolanacearum GMI1000

Genome GCF_000009125.1 (Betaproteobacteria); 11 of 16 orthologous groups present.

- RsmA, 16S rRNA A1518 and A1519 N6-dimethyltransferase RsmA/KsgA/DIM1 (COG0030; EC 2.1.1.182): RS_RS02580 (WP_011000477.1, 281 aa)
- RsmB, 16S rRNA C967 or C1407 C5-methylase, RsmB/RsmF family (COG0144; EC 2.1.1.176): RS_RS00375 (WP_011000042.1, 441 aa), RS_RS12315 (WP_028860893.1, 464 aa)
- RsmD, 16S rRNA G966 N2-methylase RsmD (COG0742; EC 2.1.1.171): RS_RS01920 (WP_011000352.1, 215 aa)
- RsmE, 16S rRNA U1498 N3-methylase RsmE (COG1385; EC 2.1.1.193): RS_RS13825 (WP_011002670.1, 249 aa)
- RsmG, 16S rRNA G527 N7-methylase RsmG (COG0357; EC 2.1.1.170): RS_RS16670 (WP_011003210.1, 223 aa)
- RmsH, 16S rRNA C1402 N4-methylase RsmH (COG0275; EC 2.1.1.199): RS_RS14265 (WP_011002758.1, 319 aa)
- RsmI, 16S rRNA C1402 (ribose-2'-O) methylase RsmI (COG0313; EC 2.1.1.198): RS_RS05175 (WP_011000997.1, 243 aa), RS_RS16360 (WP_011003151.1, 300 aa)
- RimM, 16S rRNA maturation factor RimM (COG0806): RS_RS04645 (WP_011000886.1, 184 aa)
- RsuA, 16S rRNA U516 or 23S rRNA U2605 pseudouridylate synthase RsuA (COG1187; EC 5.4.99.19): RS_RS03390 (WP_011000629.1, 252 aa), RS_RS06445 (WP_011001235.1, 598 aa), RS_RS07030 (WP_011001350.1, 631 aa)
- YbeY, 16S rRNA maturation RNase YbeY (COG0319): RS_RS02635 (WP_011000488.1, 255 aa)
- RlmE, 16S rRNA U1369 methylase RlmE/FtsJ (COG0293): RS_RS07650 (WP_011001472.1, 221 aa)
Not found in this genome: RsmC (COG2813), IMP4 (COG2136), Nop10 (COG2260), Tsr3 (COG2042), GAR1 (COG3277)
